Flagellar assembly - Proteiniclasticum sp. QWL-01
KEGG pathway proq02040
Organism: Proteiniclasticum sp. QWL-01 (Prokaryotes > Bacteria > Clostridia > Proteiniclasticum)
Genes are placed on KEGG's reference pathway by orthology. The organism may not use every step.
Only part of this genome's gene assignments is listed here.
Class: Cellular Processes > Cell motility

[Genes]
- rpoD (P6M73_06750): RNA polymerase primary sigma factor [K03086]
- rpoN (P6M73_12740): RNA polymerase sigma-54 factor [K03092]
